MapMan bin: Carbohydrate metabolism > oxidative pentose phosphate pathway > oxidative phase > 6-phosphogluconolactonase
Species: Fragaria vesca
Database: MapMan bin assignment (PLAZA 5.0)
Identifier: 3.9.1.2
Parent bin: Carbohydrate metabolism > oxidative pentose phosphate pathway > oxidative phase

Genes assigned to this bin (2):
- FvH4_7g32550
- FvH4_4g29730
